Organism: Sporormia fimetaria CBS 119925. Proteins placed by automatic annotation (unreviewed entries).

Sub-pathway: (R)-lactate from methylglyoxal
Step 1 of 2: lactoylglutathione lyase (EC 4.4.1.5). Genes: M011DRAFT_406907 (A0A6A6V598)
  (R)-S-lactoylglutathione = methylglyoxal + glutathione [RHEA:19069]
Step 2 of 2: hydroxyacylglutathione hydrolase (EC 3.1.2.6). Genes: M011DRAFT_497063 (A0A6A6V0A9)
  an S-(2-hydroxyacyl)glutathione + H2O = a 2-hydroxy carboxylate + glutathione + H(+) [RHEA:21864]

Pathway: methylglyoxal degradation (secondary metabolite metabolism) in Sporormia fimetaria CBS 119925.
